superpathway of L-threonine biosynthesis

Organism: Camellia sinensis
Source: TeaCyc enzyme list, placed on PMN pathways by enzyme name (computationally predicted pathway/genome database)

Reactions in order:
[L-aspartate biosynthesis]
1. oxaloacetate + L-glutamate <=> L-aspartate + 2-oxoglutarate (EC 2.6.1.1; ASPAMINOTRANS-RXN)
   enzyme: aspartate transaminase, encoded by CSS0041167, CSS0020093, CSS0023667, CSS0002259, CSS0003079, CSS0005541, CSS0007523, CSS0007566, CSS0030039, CSS0031565, CSS0014678, CSS0036124, CSS0015181, CSS0016513, CSS0017064, CSS0017097, CSS0019452
[L-homoserine biosynthesis]
2. L-aspartate + ATP => L-aspartyl-4-phosphate + ADP (EC 2.7.2.4; ASPARTATEKIN-RXN)
   enzyme: aspartate kinase, encoded by CSS0000148, CSS0003534, CSS0006289, CSS0028953, CSS0030139, CSS0044883, CSS0045995, CSS0046683, CSS0049731, CSS0037878, CSS0039369
3. L-aspartyl-4-phosphate + NADPH + H+ <=> L-aspartate 4-semialdehyde + phosphate + NADP+ (EC 1.2.1.11; ASPARTATE-SEMIALDEHYDE-DEHYDROGENASE-RXN)
   no enzyme is linked to this step in the database
4. L-aspartate 4-semialdehyde + NAD(P)H + H+ => L-homoserine + NAD(P)+ (EC 1.1.1.3; HOMOSERDEHYDROG-RXN)
   enzyme: homoserine dehydrogenase, encoded by CSS0021753, CSS0024545, CSS0003534, CSS0028925, CSS0011157, CSS0030952, CSS0044883, CSS0034171, CSS0034856, CSS0014449, CSS0039369
[L-threonine biosynthesis]
5. L-homoserine + ATP => H+ + O-phospho-L-homoserine + ADP (EC 2.7.1.39; HOMOSERKIN-RXN)
   enzyme: homoserine kinase, encoded by CSS0007201, CSS0030147
6. O-phospho-L-homoserine + H2O => phosphate + L-threonine (EC 4.2.3.1; THRESYN-RXN)
   enzyme: threonine synthase, encoded by CSS0024216, CSS0008835

Genes (40): CSS0041167, CSS0020093, CSS0023667, CSS0002259, CSS0003079, CSS0005541, CSS0007523, CSS0007566, CSS0030039, CSS0031565, CSS0014678, CSS0036124, CSS0015181, CSS0016513, CSS0017064, CSS0017097, CSS0019452, CSS0000148, CSS0003534, CSS0006289, CSS0028953, CSS0030139, CSS0044883, CSS0045995, CSS0046683, CSS0049731, CSS0037878, CSS0039369, CSS0021753, CSS0024545, CSS0028925, CSS0011157, CSS0030952, CSS0034171, CSS0034856, CSS0014449, CSS0007201, CSS0030147, CSS0024216, CSS0008835

Identifier: THRESYN-PWY
Pathway class: L-threonine Biosynthesis
Sub-pathways: L-aspartate biosynthesis; L-threonine biosynthesis; L-homoserine biosynthesis
Evidence in the reference record: computational

Summary (from the reference record of this pathway):
In AraCyc: The gene(s) encoding for the enzymes involved in threonine biosynthesis in Arabidopsis thaliana and other plants have been cloned followed by subsequent enzyme purification and identification of their functions [PMID 009501134] [PMID 9636674] [PMID 10429206]. The computational assignments of enzymes and genes to the pathway remain to be validated. In the meantime, more information on curated enzymes from other species can be obtained by clicking on the unification link for this pathway in MetaCyc (see below).
